CDP-diacylglycerol biosynthesis in Roseiconus nitratireducens

Class: Phospholipid metabolism. Proteins placed by automatic annotation (unreviewed entries).

Sub-pathway: CDP-diacylglycerol from sn-glycerol 3-phosphate
Step 3 of 3: phosphatidate cytidylyltransferase (EC 2.7.7.41). Genes: FYK55_23895 (A0A5M6CZY9)
  a 1,2-diacyl-sn-glycero-3-phosphate + CTP + H(+) = a CDP-1,2-diacyl-sn-glycerol + diphosphate [RHEA:16229]
